Target: CFH
Organism: Homo sapiens
Evidence: text mining, prediction, high-throughput screens or automatic expansion of pathway diagrams; not curated as such by hand
Identifier: P08603
Protein name: Complement factor H

Text-mined or predicted regulation:
1. FOS (Protein c-Fos) induces transcription of CFH [ExTRI; PMID 21920606]
2. FOSB+JUN complex induces transcription of CFH [ExTRI; PMID 24173318]
3. FOSB+JUNB complex induces transcription of CFH [ExTRI; PMID 24173318]
4. FOSB+JUND complex induces transcription of CFH [ExTRI; PMID 24173318]
5. FOSL1+JUN complex induces transcription of CFH [ExTRI; PMID 24173318]
6. FOSL1+JUNB complex induces transcription of CFH [ExTRI; PMID 24173318]
7. FOSL1+JUND complex induces transcription of CFH [ExTRI; PMID 24173318]
8. FOSL2+JUN complex induces transcription of CFH [ExTRI; PMID 24173318]
9. FOSL2+JUNB complex induces transcription of CFH [ExTRI; PMID 24173318]
10. FOSL2+JUND complex induces transcription of CFH [ExTRI; PMID 24173318]
11. FOS+JUN complex induces transcription of CFH [ExTRI; PMID 24173318]
12. FOS+JUNB complex induces transcription of CFH [ExTRI; PMID 24173318]
13. FOS+JUND complex induces transcription of CFH [ExTRI; PMID 24173318]
14. FOXA2 (Hepatocyte nuclear factor 3-beta) induces transcription of CFH [ExTRI; PMID 12642491]
15. JUN (Transcription factor Jun) induces transcription of CFH [ExTRI; PMID 21920606]
16. JUN complex induces transcription of CFH [ExTRI; PMID 24173318]
17. JUNB complex induces transcription of CFH [ExTRI; PMID 24173318]
18. JUNB+JUND complex induces transcription of CFH [ExTRI; PMID 24173318]
19. JUND complex induces transcription of CFH [ExTRI; PMID 24173318]
20. JUN+JUNB complex induces transcription of CFH [ExTRI; PMID 24173318]
21. JUN+JUND complex induces transcription of CFH [ExTRI; PMID 24173318]
22. NFKB1 complex induces transcription of CFH [ExTRI; PMID 19540598]
23. NFKB1+NFKB2 complex induces transcription of CFH [ExTRI; PMID 19540598]
24. NFKB1+REL complex induces transcription of CFH [ExTRI; PMID 19540598]
25. NFKB1+RELA complex induces transcription of CFH [ExTRI; PMID 19540598]
26. NFKB1+RELB complex induces transcription of CFH [ExTRI; PMID 19540598]
27. NFKB2 complex induces transcription of CFH [ExTRI; PMID 19540598]
28. NFKB2+REL complex induces transcription of CFH [ExTRI; PMID 19540598]
29. NFKB2+RELA complex induces transcription of CFH [ExTRI; PMID 19540598]
30. NFKB2+RELB complex induces transcription of CFH [ExTRI; PMID 19540598]
31. REL complex induces transcription of CFH [ExTRI; PMID 19540598]
32. RELA complex induces transcription of CFH [ExTRI; PMID 19540598]
33. RELA+RELB complex induces transcription of CFH [ExTRI; PMID 19540598]
34. RELB complex induces transcription of CFH [ExTRI; PMID 19540598]
35. REL+RELA complex induces transcription of CFH [ExTRI; PMID 19540598]
36. REL+RELB complex induces transcription of CFH [ExTRI; PMID 19540598]
37. STAT1 (Signal transducer and activator of transcription 1-alpha/beta) induces transcription of CFH [ExTRI, PAZAR, DoRothEA confidence D; PMID 17558024]
38. Transcription factors without a cited paper, each regulates transcription of CFH: CTCF, FOXA1, GATA3 [PAZAR, DoRothEA confidence D]; DUX4, STAT2 [ReMap, DoRothEA confidence D]